# Protein modification > acetylation > NatB N-terminal acetylase complex > catalytic component NAA20

Organism: Setaria viridis
Source: MapMan bin assignment (PLAZA 5.0)

Genes assigned to this bin (1):
- LOC117838465 (N-terminal acetyltransferase B complex catalytic subunit NAA20)

Identifier: 18.2.2.1
Parent bin: Protein modification > acetylation > NatB N-terminal acetylase complex
